Organism: Sus scrofa

Ligands in cell-cell communication lists:
BMP10: listed by ConnectomeDB2025; inferred from the human pair; PMID 21737454
BMP2: listed by ConnectomeDB2025; inferred from the human pair; PMID 9872992
BMP7: listed by ConnectomeDB2025; inferred from the human pair; PMID 9872992
GDF2: listed by ConnectomeDB2025; inferred from the human pair; PMID 17311849, 21737454, 28564608
INHBA (Inhibin beta A chain): listed by ConnectomeDB2025; inferred from the human pair; PMID 9872992
LGALS3: listed by ConnectomeDB2025; inferred from the human pair; PMID 31540324
SPARC (SPARC): listed by ConnectomeDB2025; inferred from the human pair; PMID 21708981
TGFB3 (Transforming growth factor beta-3 proprotein): listed by ConnectomeDB2025; inferred from the human pair; PMID 9872992

Receptor: ENG
Protein name: Endoglin